Organism: Durio zibethinus
Source: MapMan bin assignment (PLAZA 5.0)

Genes assigned to this bin (2):
- Duzib041G0753
- Duzib093G1672

MapMan bin: Secondary metabolism > terpenoids > methylerythritol phosphate (MEP) pathway > 1-deoxy-d-xylulose 5-phosphate import > D-xylulose kinase
Identifier: 9.1.2.1.1
Parent bin: Secondary metabolism > terpenoids > methylerythritol phosphate (MEP) pathway > 1-deoxy-d-xylulose 5-phosphate import
